Fructose and mannose metabolism in Pleomorphomonas oryzae DSM 16300
Subsystem of EMBL GEMs Pleomorphomonas oryzae DSM 16300, a genome-scale metabolic model of Pleomorphomonas oryzae DSM 16300. It holds 3 reactions and 5 genes.
The model file names no subsystems; reactions are grouped by the subsystem or pathway that their identifiers have in BiGG, VMH, KEGG or MetaCyc, so a group may be only a fragment of its pathway.

reaction | equation | compartment | EC | gene rule | PMID
D Fructose 1 phosphate D glyceraldehyde 3 phosphate lyase | D-Fructose 1-phosphate <-> Dihydroxyacetone phosphate + D-Glyceraldehyde | cytosol | 4.1.2.13 | WP_026790058.1 or WP_026790193.1 | -
Mannose 1 phosphate guanylyltransferase | GTP + H+ + D-Mannose 1-phosphate -> GDP-D-mannose + Diphosphate | cytosol | 2.7.7.13 | WP_026792925.1 | -
D sorbitol dehydrogenase  D fructose producing | NAD+ + D-Sorbitol -> D-Fructose + H+ + NADH | cytosol | 1.1.1.15 | WP_026789672.1 or WP_026791740.1 | -

Genes: WP_026790058.1, WP_026790193.1, WP_026792925.1, WP_026789672.1, WP_026791740.1